One subsystem of Path2Models BMID000000140482, a genome-scale metabolic model of Rickettsia slovaca (strain 13-B): 6 reactions and 6 genes.
The model assigns no subsystems; reactions are grouped by the KEGG pathway of their KEGG reaction, so a group may be only a fragment of its pathway. Arrows are two-way because the pipeline did not curate directions.

1. L-Glutamate:ammonia ligase (ADP-forming), EC 6.3.1.2
   H(+) + L-glutamine zwitterion + ADP + phosphate <-> NH4(+) + ATP + L-glutamate  (intracellular)
   Genes: RSL_RS03460 [Rsl_779] or MetaCyc_GJCO_663_MONOMER

2. L-glutamate:NAD+ oxidoreductase (deaminating), EC 1.4.1.2, 1.4.1.3, 1.4.1.4
   H2O + NAD(+) + L-glutamate <-> H(+) + NADH(2-) + NH4(+) + 2-oxoglutarate  (intracellular)
   Genes: RSL_RS06010 [Rsl_1346] or RSL_RS00650 [Rsl_148] or MetaCyc_GJCO_1140_MONOMER

3. L-glutamate:NAD+ oxidoreductase (transaminating), EC 1.4.1.14
   H(+) + NADH(2-) + 2-oxoglutarate + L-glutamine zwitterion <-> NAD(+) + 2 L-glutamate  (intracellular)
   Genes: RSL_RS06010 [Rsl_1346] or RSL_RS00650 [Rsl_148]

4. L-Glutamate:NADP+ oxidoreductase (transaminating), EC 1.4.1.13
   H(+) + 2-oxoglutarate + L-glutamine zwitterion + NADPH <-> NADP(+) + 2 L-glutamate  (intracellular)
   Genes: RSL_RS06010 [Rsl_1346] or RSL_RS00650 [Rsl_148]

5. L-Glutamate:NADP+ oxidoreductase (deaminating), EC 1.4.1.13, 1.4.1.2, 1.4.1.3, 1.4.1.4
   H2O + NADP(+) + L-glutamate <-> H(+) + NH4(+) + 2-oxoglutarate + NADPH  (intracellular)
   Genes: RSL_RS06010 [Rsl_1346] or RSL_RS00650 [Rsl_148]

6. carbonate hydro-lyase (carbon-dioxide-forming), EC 1.6.5.4, 4.2.1.1
   H(+) + bicarbonate <-> CO(2) + H2O  (intracellular)
   Genes: MetaCyc_GJCO_634_MONOMER

Genes: RSL_RS06010, RSL_RS00650, MetaCyc_GJCO_1140_MONOMER, RSL_RS03460, MetaCyc_GJCO_663_MONOMER, MetaCyc_GJCO_634_MONOMER

Subsystem: Nitrogen metabolism